UMP biosynthesis III in Corynebacterium pseudopelargi
Subsystem of Corynebacterium-Pseudopelargi (paromita98/RECONSTRUCTION-OF-GENOME-SCALE-METABOLIC-MODEL), a genome-scale metabolic model of Corynebacterium pseudopelargi. It holds 7 reactions and 5 genes.

- H2O + 2 ATP + L-Glutamine + H2CO3 → Phosphate + 2 H+ + 2 ADP + L-Glutamate + Carbamoylphosphate in the cytosol. hydrogen-carbonate:L-glutamine amido-ligase (ADP-forming, carbamate-phosphorylating) (EC 6.3.5.5, 2.7.2.9), encoded by NZ_CP033898_1_1112052_1113173 and NZ_CP033898_1_1113228_1116551.
- Carbamoylphosphate + L-Aspartate ⇌ Phosphate + H+ + N-Carbamoyl-L-aspartate in the cytosol. Carbamoyl-phosphate:L-aspartate carbamoyltransferase (EC 2.1.3.2), no gene assigned.
- H2O + S-Dihydroorotate ⇌ H+ + N-Carbamoyl-L-aspartate in the cytosol. (S)-Dihydroorotate amidohydrolase (EC 3.5.2.3), encoded by NZ_CP033898_1_1110706_1111944.
- PRPP + Orotate → PPi + H+ + Orotidylic acid in the cytosol. Orotidine-5'-phosphate:diphosphate phospho-alpha-D-ribosyl-transferase (EC 2.4.2.10), encoded by NZ_CP033898_1_264277_264774.
- H+ + Orotidylic acid → CO2 + UMP in the cytosol. orotidine-5'-phosphate carboxy-lyase (UMP-forming) (EC 4.1.1.23), encoded by NZ_CP033898_1_1116674_1117519.
- NH3 + 2 ATP + H2CO3 → Phosphate + 2 H+ + 2 ADP + Carbamoylphosphate in the cytosol. rxn07456 (EC 6.3.5.5, 2.7.2.9), encoded by NZ_CP033898_1_1112052_1113173 and NZ_CP033898_1_1113228_1116551.
- PRPP + 5-FU → PPi + 5-Fluorouridine monophosphate in the cytosol. 5-fluorouridine monophosphate:diphosphate phospho-alpha-D-ribosyl-transferase (EC 2.4.2.10), encoded by NZ_CP033898_1_264277_264774.

Genes: NZ_CP033898_1_1112052_1113173, NZ_CP033898_1_1113228_1116551, NZ_CP033898_1_1116674_1117519, NZ_CP033898_1_264277_264774, NZ_CP033898_1_1110706_1111944